Type III secretion system in Gemmatirosa kalamazoonensis KBS708

Genome GCF_000522985.1 (Other_Bacteria); 6 of 37 orthologous groups present.

- MltE, Lytic murein transglycosylase or regulatory protein (may contain LysM/invasin domain), includes type III secretion system proteins IagB/IpgF/YsaH (COG0741): J421_RS05020 (WP_025410074.1, 258 aa), J421_RS10880 (WP_025411205.1, 211 aa), J421_RS19180 (WP_025412786.1, 253 aa), J421_RS19185 (WP_025412787.1, 597 aa), J421_RS33840 (WP_312845238.1, 179 aa)
- SctL, Flagellar biosynthesis/Type III secretion system stator protein FliH/YscL/OrgB/HrpE, SctL family (COG1317): J421_RS00930 (WP_148306085.1, 229 aa)
- SctN, Flagellar biosynthesis/Type III secretion system ATPase FliI/YscN/InvC/EscN, SctN family (COG1157): J421_RS00935 (WP_025409281.1, 470 aa)
- SctQ, Flagellar biosynthesis/Type III secretion system protein FliN/YscQ/SpaO/HrcQ, SctQ family (COG1886): J421_RS00980 (WP_025409290.1, 138 aa)
- SctV, Type III secretion system gate protein YscV/InvA/EscV/HrcV, SctV family (COG4789): J421_RS20860 (WP_025413118.1, 556 aa)
- YopM, Type III secretion system effector YopM, contains leucine-rich repeats (COG4886): J421_RS27535 (WP_025414338.1, 638 aa)
Not found in this genome: FlgN (COG3418), LcrH (COG6021), LcrQ (COG6030), SctA (COG6009), SctB (COG6010), SctD (COG6011), SctE (COG5613), SctF (COG6012), SctG (COG3126), SctI (COG6013), SctJ (COG4669), SctK (COG6014), SctO (COG6015), SctP (COG6016), SctR (COG4790), SctS (COG4794), SctT (COG4791), SctU (COG4792), SctW (COG6017), SycN (COG6023), TyeA (COG6024), YlqH (COG2257), YopE (COG6025), YopH (COG5599), YopP (COG6026), YopR (COG6028), YopT (COG6029), YscB (COG6020), YscE (COG6019), YscG (COG6018), YscX (COG6022)
